Fatty acid activation in Sphingorhabdus flavimaris SMR4y
Subsystem of EMBL GEMs Sphingorhabdus flavimaris SMR4y, a genome-scale metabolic model of Sphingorhabdus flavimaris SMR4y. It holds 4 reactions and 6 genes.
The model file names no subsystems; reactions are grouped by the subsystem or pathway that their identifiers have in BiGG, VMH, KEGG or MetaCyc, so a group may be only a fragment of its pathway.

reaction | equation | compartment | EC | gene rule | PMID
FACOAL160: Fatty acid  CoA ligase  hexadecanoate | ATP + Coenzyme A + Hexadecanoate (n-C16:0) → AMP + Palmitoyl-CoA (n-C16:0CoA) + Diphosphate | cytosol | 6.2.1.3 | WP_089131811.1 or WP_089132084.1 or WP_089133025.1 or WP_089134623.1 or WP_089134807.1 or WP_089134945.1 | -
FACOAL161: Fatty acid  CoA ligase  hexadecenoate | ATP + Coenzyme A + Hexadecenoate (n-C16:1) → AMP + Hexadecenoyl-CoA (n-C16:1CoA) + Diphosphate | cytosol | - | WP_089131811.1 or WP_089133025.1 or WP_089134623.1 | -
FACOAL181: Fatty acid  CoA ligase  octadecenoate | ATP + Coenzyme A + Octadecenoate (n-C18:1) → AMP + Octadecenoyl-CoA (n-C18:1CoA) + Diphosphate | cytosol | - | WP_089131811.1 or WP_089133025.1 or WP_089134623.1 | -
FACOAL80: Fatty-acid--CoA ligase (octanoate) | ATP + Coenzyme A + Octanoate (n-C8:0) → AMP + Octanoyl-CoA (n-C8:0CoA) + Diphosphate | cytosol | 6.2.1.3 | WP_089134807.1 | -

Genes: WP_089131811.1, WP_089132084.1, WP_089133025.1, WP_089134623.1, WP_089134807.1, WP_089134945.1